Lysine biosynthesis in Fulvivirga lutea S481

Genome GCF_017068455.1 (Bacteroidota); 11 of 12 orthologous groups present.

- MetL1, Aspartate kinase (COG0527; EC 2.7.2.4): JR347_RS00915 (WP_205722188.1, 413 aa), JR347_RS06615 (WP_205723261.1, 434 aa)
- Asd, Aspartate-semialdehyde dehydrogenase (COG0136; EC 1.2.1.11): JR347_RS04165 (WP_205722797.1, 330 aa)
- DapA, 4-hydroxy-tetrahydrodipicolinate synthase (COG0329; EC 4.3.3.7): JR347_RS12285 (WP_205720901.1, 292 aa)
- DapB, 4-hydroxy-tetrahydrodipicolinate reductase (COG0289; EC 1.17.1.8): JR347_RS10960 (WP_205720647.1, 241 aa)
- DapD, Tetrahydrodipicolinate N-succinyltransferase (COG2171; EC 2.3.1.117): JR347_RS13825 (WP_205721180.1, 270 aa)
- AbgB, N-acetyldiaminopimelate deacetylase (COG1473; EC 3.5.1.47): JR347_RS03290 (WP_205722628.1, 430 aa), JR347_RS05950 (WP_235689767.1, 394 aa), JR347_RS12170 (WP_235689647.1, 376 aa)
- DapF, Diaminopimelate epimerase (COG0253; EC 5.1.1.7): JR347_RS05965 (WP_205723136.1, 258 aa)
- LysA, Diaminopimelate decarboxylase (COG0019; EC 4.1.1.20): JR347_RS02935 (WP_205723823.1, 410 aa)
- ARO8, 2-aminoadipate aminotransferase (COG1167; EC 2.6.1.39): JR347_RS07585 (WP_205723448.1, 486 aa)
- LysX, LysW-2-aminoadipate ligase (COG0189; EC 6.3.2.43): JR347_RS01910 (WP_205722374.1, 480 aa), JR347_RS05795 (WP_205723105.1, 341 aa), JR347_RS08490 (WP_205723622.1, 304 aa)
- Saccharopine reductase, EC 1.5.1.10 (COG1748): JR347_RS00810 (WP_205722168.1, 444 aa)
Not found in this genome: Lys2b (COG3320)
